AGORA2 Enterobacter cloacae ERR2221117: Transport, periplasmatic (part 1 of 2)
Organism: Enterobacter cloacae ERR2221117
392 reactions.

1. (S)-propane-1,2-diol diffusion extracellular to periplasm (12PPD_Stex)
   (S)-propane-1,2-diol [extracellular space] <=> (S)-propane-1,2-diol [periplasm]

2. S-Propane-1,2-diol facilitated transport, periplasmatic (12PPDtpp)
   (S)-propane-1,2-diol [periplasm] <=> (S)-propane-1,2-diol [cytosol]

3. 1,5-Diaminopentane diffusion extracellular to periplasm (15DAPtex)
   1,5-Diaminopentane [extracellular space] <=> 1,5-Diaminopentane [periplasm]

4. 1,5-Diaminopentane (cadaverine) export, periplasmatic (15DAPtpp)
   1,5-Diaminopentane [cytosol] => 1,5-Diaminopentane [periplasm]

5. meso-2,6-Diaminoheptanedioate diffusion extracellular to periplasm (26DAP_Mtex)
   meso-2,6-Diaminoheptanedioate [extracellular space] <=> meso-2,6-Diaminoheptanedioate [periplasm]

6. meso-2,6-Diaminoheptanedioate transport via proton symport, reversible, periplasmatic (26DAPt2rpp)
   meso-2,6-Diaminoheptanedioate [periplasm] + H+ [periplasm] <=> meso-2,6-Diaminoheptanedioate [cytosol] + H+ [cytosol]

7. 2-Dehydro-3-deoxy-D-gluconate diffusion extracellular to periplasm (2DDGLCNtex)
   2-Dehydro-3-deoxy-D-gluconate [extracellular space] <=> 2-Dehydro-3-deoxy-D-gluconate [periplasm]

8. 2-dehydro-3-deoxy-D-gluconate transport via proton symport, reversible, periplasmatic (DDGLCNt2rpp)
   2-Dehydro-3-deoxy-D-gluconate [periplasm] + H+ [periplasm] <=> 2-Dehydro-3-deoxy-D-gluconate [cytosol] + H+ [cytosol]

9. (3,4-dihydroxyphenyl)acetate diffusion extracellular to periplasm (34DHPHAtex)
   (3,4-dihydroxyphenyl)acetate [extracellular space] <=> (3,4-dihydroxyphenyl)acetate [periplasm]

10. (3,4-dihydroxyphenyl)acetate transport in via proton symport reversible, periplasmatic (34DHPHAt2rpp)
   (3,4-dihydroxyphenyl)acetate [periplasm] + H+ [periplasm] <=> (3,4-dihydroxyphenyl)acetate [cytosol] + H+ [cytosol]

11. 3-Hydroxyphenylacetate diffusion extracellular to periplasm (3HPHACtex)
   3-Hydroxyphenylacetate [extracellular space] <=> 3-Hydroxyphenylacetate [periplasm]

12. 3-Hydroxyphenylacetate transport in via proton symport reversible, periplasmatic (33HPHACt2rpp)
   3-Hydroxyphenylacetate [periplasm] + H+ [periplasm] <=> 3-Hydroxyphenylacetate [cytosol] + H+ [cytosol]

13. 4-Aminobenzoate diffusion extracellular to periplasm (4ABZtex)
   4-Aminobenzoate [extracellular space] <=> 4-Aminobenzoate [periplasm]

14. acetaldehyde diffusion extracellular to periplasm (ACALDtex)
   Acetaldehyde [extracellular space] <=> Acetaldehyde [periplasm]

15. Acetaldehyde Reversible Transport, periplasmatic (ACALDtpp)
   Acetaldehyde [periplasm] <=> Acetaldehyde [cytosol]

16. N-acetyl-D-glucosamine diffusion extracellular to periplasm (ACGAMtex)
   N-acetyl-D-glucosamine [extracellular space] <=> N-acetyl-D-glucosamine [periplasm]

17. N-acetylglucosamine transport via proton symport irreversible, periplasmatic (ACGAMt2pp)
   N-acetyl-D-glucosamine [periplasm] + H+ [periplasm] => N-acetyl-D-glucosamine [cytosol] + H+ [cytosol]

18. N-Acetyl-D-glucosamine transport via PEP:Pyr PTS, periplasmatic (ACGAptspp)
   N-acetyl-D-glucosamine [periplasm] + Phosphoenolpyruvate [cytosol] => N-acetyl-D-glucosamine 6-phosphate(2-) [cytosol] + Pyruvate [cytosol]

19. (R)-Acetoin diffusion extracellular to periplasm (ACTN_Rtex)
   (R)-Acetoin [extracellular space] <=> (R)-Acetoin [periplasm]

20. R acetoin diffusion, periplasmatic (ACTNdiffpp)
   (R)-Acetoin [periplasm] <=> (R)-Acetoin [cytosol]

21. acetate diffusion extracellular to periplasm (ACtex)
   Acetate [extracellular space] <=> Acetate [periplasm]

22. acetate transporter, periplasmatic (ACtrpp)
   Acetate [periplasm] <=> Acetate [cytosol]

23. Adenosine diffusion extracellular to periplasm (ADNtex)
   Adenosine [extracellular space] <=> Adenosine [periplasm]

24. Adenosine Transport Cnt3, periplasmatic (ADNCNT3tcpp)
   Adenosine [periplasm] + H+ [periplasm] <=> Adenosine [cytosol] + H+ [cytosol]

25. Adenosylcobalamin diffusion extracellular to periplasm (ADOCBLtex)
   Adenosylcobalamin [extracellular space] <=> Adenosylcobalamin [periplasm]

26. Adenosylcobalamin transport via ABC system, periplasmatic (ADOCBLabcpp)
   Adenosylcobalamin [periplasm] + ATP [cytosol] + H2O [cytosol] => Adenosylcobalamin [cytosol] + ADP [cytosol] + H+ [cytosol] + phosphate [cytosol]

27. 2-Oxoglutarate diffusion extracellular to periplasm (AKGtex)
   2-Oxoglutarate [extracellular space] <=> 2-Oxoglutarate [periplasm]

28. 2-oxoglutarate reversible transport via symport, periplasmatic (AKGt2rpp)
   2-Oxoglutarate [periplasm] + H+ [periplasm] <=> 2-Oxoglutarate [cytosol] + H+ [cytosol]

29. L-alanyl-L-aspartate diffusion extracellular to periplasm (ALAASPtex)
   L-alanyl-L-aspartate [extracellular space] <=> L-alanyl-L-aspartate [periplasm]

30. L-alanyl-L-aspartate transport via ABC system, periplasmatic (ALAASPabcpp)
   L-alanyl-L-aspartate [periplasm] + ATP [cytosol] + H2O [cytosol] => ADP [cytosol] + L-alanyl-L-aspartate [cytosol] + H+ [cytosol] + phosphate [cytosol]

31. L-alanyl-L-glutamine diffusion extracellular to periplasm (ALAGLNtex)
   L-alanyl-L-glutamine [extracellular space] <=> L-alanyl-L-glutamine [periplasm]

32. L-alanyl-L-glutamine transport via ABC system, periplasmatic (ALAGLNabcpp)
   L-alanyl-L-glutamine [periplasm] + ATP [cytosol] + H2O [cytosol] => ADP [cytosol] + L-alanyl-L-glutamine [cytosol] + H+ [cytosol] + phosphate [cytosol]

33. L-alanyl-L-glutamate diffusion extracellular to periplasm (ALAGLUtex)
   L-alanyl-L-glutamate [extracellular space] <=> L-alanyl-L-glutamate [periplasm]

34. L-alanyl-L-glutamate transport via ABC system, periplasmatic (ALAGLUabcpp)
   L-alanyl-L-glutamate [periplasm] + ATP [cytosol] + H2O [cytosol] => ADP [cytosol] + L-alanyl-L-glutamate [cytosol] + H+ [cytosol] + phosphate [cytosol]

35. L-alanylglycine diffusion extracellular to periplasm (ALAGLYtex)
   L-alanylglycine [extracellular space] <=> L-alanylglycine [periplasm]

36. L-alanylglycine transport via ABC system, periplasmatic (ALAGLYabcpp)
   L-alanylglycine [periplasm] + ATP [cytosol] + H2O [cytosol] => ADP [cytosol] + L-alanylglycine [cytosol] + H+ [cytosol] + phosphate [cytosol]

37. L-alanyl-L-histidine diffusion extracellular to periplasm (ALAHIStex)
   L-alanyl-L-histidine [extracellular space] <=> L-alanyl-L-histidine [periplasm]

38. L-alanyl-L-histidine transport via ABC system, periplasmatic (ALAHISabcpp)
   L-alanyl-L-histidine [periplasm] + ATP [cytosol] + H2O [cytosol] => ADP [cytosol] + L-alanyl-L-histidine [cytosol] + H+ [cytosol] + phosphate [cytosol]

39. L-alanyl-L-leucine diffusion extracellular to periplasm (ALALEUtex)
   L-alanyl-L-leucine [extracellular space] <=> L-alanyl-L-leucine [periplasm]

40. L-alanyl-L-leucine transport via ABC system, periplasmatic (ALALEUabcpp)
   L-alanyl-L-leucine [periplasm] + ATP [cytosol] + H2O [cytosol] => ADP [cytosol] + L-alanyl-L-leucine [cytosol] + H+ [cytosol] + phosphate [cytosol]

41. L-alanyl-L-threonine diffusion extracellular to periplasm (ALATHRtex)
   L-alanyl-L-threonine [extracellular space] <=> L-alanyl-L-threonine [periplasm]

42. L-alanyl-L-threonine transport via ABC system, periplasmatic (ALATHRabcpp)
   L-alanyl-L-threonine [periplasm] + ATP [cytosol] + H2O [cytosol] => ADP [cytosol] + L-alanyl-L-threonine [cytosol] + H+ [cytosol] + phosphate [cytosol]

43. D-alanine diffusion extracellular to periplasm (ALA_Dtex)
   D-alanine [extracellular space] <=> D-alanine [periplasm]

44. D-Alanine Transport via Proton Symport, periplasmatic (DALAt2rpp)
   D-alanine [periplasm] + H+ [periplasm] <=> D-alanine [cytosol] + H+ [cytosol]

45. L-alanine diffusion extracellular to periplasm (ALA_Ltex)
   L-alanine [extracellular space] <=> L-alanine [periplasm]

46. L-Alanine Reversible Transport via Proton Symport, periplasmatic (ALAt2rpp)
   L-alanine [periplasm] + H+ [periplasm] <=> L-alanine [cytosol] + H+ [cytosol]

47. L-arabinose diffusion extracellular to periplasm (ARAB_Ltex)
   L-arabinose [extracellular space] <=> L-arabinose [periplasm]

48. L-arabinose transport via ABC system, periplasmatic (ARBabcpp), EC 3.6.3.17
   L-arabinose [periplasm] + ATP [cytosol] + H2O [cytosol] => ADP [cytosol] + L-arabinose [cytosol] + H+ [cytosol] + phosphate [cytosol]

49. L-arabinose transport via proton symport, periplasmatic (ARBt2rpp)
   L-arabinose [periplasm] + H+ [periplasm] <=> L-arabinose [cytosol] + H+ [cytosol]

50. Arbutin diffusion extracellular to periplasm (ARBTtex)
   Arbutin [extracellular space] <=> Arbutin [periplasm]

51. arbutin transport via PEP:Pyr PTS, periplasmatic (ARBTptspp)
   Arbutin [periplasm] + Phosphoenolpyruvate [cytosol] => Arbutin 6-phosphate [cytosol] + Pyruvate [cytosol]

52. L-arginine diffusion extracellular to periplasm (ARG_Ltex)
   L-arginine [extracellular space] <=> L-arginine [periplasm]

53. L-arginine transport via ABC system, periplasmatic (ARGabcpp), EC 3.6.3.21
   L-arginine [periplasm] + ATP [cytosol] + H2O [cytosol] => ADP [cytosol] + L-arginine [cytosol] + H+ [cytosol] + phosphate [cytosol]

54. Y+Lat2 Utilized Transport, periplasmatic (r1667pp)
   L-arginine [periplasm] + Ornithine [cytosol] <=> L-arginine [cytosol] + Ornithine [periplasm]

55. ornithine transport via ABC system, periplasmatic (ORNabcpp), EC 3.6.3.21
   ATP [cytosol] + H2O [cytosol] + Ornithine [periplasm] => ADP [cytosol] + H+ [cytosol] + Ornithine [cytosol] + phosphate [cytosol]

56. putrescine/ornithine antiporter, periplasmatic (PTRCORNt7pp)
   Ornithine [cytosol] + Putrescine [periplasm] <=> Ornithine [periplasm] + Putrescine [cytosol]

57. Ornithine diffusion extracellular to periplasm (ORNtex)
   Ornithine [extracellular space] <=> Ornithine [periplasm]

58. putrescine excretion (cytosol to extracellular), periplasmatic (PTRCtex2pp)
   Putrescine [cytosol] => Putrescine [periplasm]

59. Putrescine-ABC transport, periplasmatic (PTRCabcpp), EC 3.6.3.31
   ATP [cytosol] + H2O [cytosol] + Putrescine [periplasm] => ADP [cytosol] + H+ [cytosol] + phosphate [cytosol] + Putrescine [cytosol]

60. putrescine transport in via proton symport, periplasmatic (PTRCt2pp)
   H+ [periplasm] + Putrescine [periplasm] => H+ [cytosol] + Putrescine [cytosol]

61. Putrescine diffusion extracellular to periplasm (PTRCtex)
   Putrescine [extracellular space] <=> Putrescine [periplasm]

62. L-asparagine diffusion extracellular to periplasm (ASN_Ltex)
   L-asparagine [extracellular space] <=> L-asparagine [periplasm]

63. L-asparagine reversible transport via proton symport, periplasmatic (ASNt2rpp)
   L-asparagine [periplasm] + H+ [periplasm] <=> L-asparagine [cytosol] + H+ [cytosol]

64. arsenite diffusion extracellular to periplasm (ASO3tex)
   arsenite [extracellular space] <=> arsenite [periplasm]

65. arsenite transport via diffusion, periplasmatic (ASO3tpp)
   arsenite [periplasm] <=> arsenite [cytosol]

66. arsenate diffusion extracellular to periplasm (ASO4tex)
   arsenate [extracellular space] <=> arsenate [periplasm]

67. Arsenate transport via permease, periplasmatic (ASO4tpp)
   arsenate [periplasm] <=> arsenate [cytosol]

68. L-aspartate diffusion extracellular to periplasm (ASP_Ltex)
   L-aspartate [extracellular space] <=> L-aspartate [periplasm]

69. L-aspartate transport via ABC system, periplasmatic (ASPabcpp), EC 3.6.3.21
   L-aspartate [periplasm] + ATP [cytosol] + H2O [cytosol] => ADP [cytosol] + L-aspartate [cytosol] + H+ [cytosol] + phosphate [cytosol]

70. Aspartate transport via proton symport (2 H) irreversible, periplasmatic (ASPt2_2ipp)
   L-aspartate [periplasm] + 2 H+ [periplasm] => L-aspartate [cytosol] + 2 H+ [cytosol]

71. L-asparate transport via proton symport (3 H), periplasmatic (ASPt2_3pp)
   L-aspartate [periplasm] + 3 H+ [periplasm] => L-aspartate [cytosol] + 3 H+ [cytosol]

72. L-aspartate transport in via proton symport, periplasmatic (ASPt2pp)
   L-aspartate [periplasm] + H+ [periplasm] => L-aspartate [cytosol] + H+ [cytosol]

73. R 2 3 Butanediol diffusion extracellular to periplasm (BTD_RRtex)
   R R 2 3 Butanediol [extracellular space] <=> R R 2 3 Butanediol [periplasm]

74. R R butanediol transport inout via diffusion reversible, periplasmatic (BTDt1_RRpp)
   R R 2 3 Butanediol [cytosol] <=> R R 2 3 Butanediol [periplasm]

75. butanesulfonate diffusion extracellular to periplasm (BUTSO3tex)
   butanesulfonate [extracellular space] <=> butanesulfonate [periplasm]

76. butanesulfonate transport via ABC system, periplasmatic (BUTSO3abcpp)
   ATP [cytosol] + butanesulfonate [periplasm] + H2O [cytosol] => ADP [cytosol] + butanesulfonate [cytosol] + H+ [cytosol] + phosphate [cytosol]

77. Benzamide transport via proton symport, periplasm (BZAMt2rpp)
   Benzamide [periplasm] + H+ [periplasm] <=> Benzamide [cytosol] + H+ [cytosol]

78. beta-glucuronidase reaction product export Benzoate, periplasmatic (BZtepp)
   benzoate [cytosol] => benzoate [periplasm]

79. benzoate diffusion extracellular to periplasm (BZtex)
   benzoate [extracellular space] <=> benzoate [periplasm]

80. calcium(2+) diffusion extracellular to periplasm (CA2tex), EC 3.6.3.8
   calcium(2+) [extracellular space] <=> calcium(2+) [periplasm]

81. Calcium transport via proton antiport, irreversible, periplasmatic (CAt4ipp)
   calcium(2+) [periplasm] + H+ [cytosol] => calcium(2+) [cytosol] + H+ [periplasm]

82. Cob(I)alamin diffusion extracellular to periplasm (CBL1tex)
   Cob(I)alamin [extracellular space] <=> Cob(I)alamin [periplasm]

83. Cob(1)alamin transport via ABC system, periplasmatic (CBL1abcpp), EC 3.6.3.33
   ATP [cytosol] + Cob(I)alamin [periplasm] + H2O [cytosol] => ADP [cytosol] + Cob(I)alamin [cytosol] + H+ [cytosol] + phosphate [cytosol]

84. Cob(II)alamin diffusion extracellular to periplasm (CBL2tex)
   Cob(II)alamin [extracellular space] <=> Cob(II)alamin [periplasm]

85. Cob(II)alamin transport via ABC system, periplasmatic (CBL2abcpp)
   ATP [cytosol] + Cob(II)alamin [periplasm] + H2O [cytosol] => ADP [cytosol] + Cob(II)alamin [cytosol] + H+ [cytosol] + phosphate [cytosol]

86. cadmium transport out via ABC system, periplasmatic (CD2abc1pp)
   ATP [cytosol] + Cadmium [cytosol] + H2O [cytosol] => ADP [cytosol] + Cadmium [periplasm] + H+ [cytosol] + phosphate [cytosol]

87. Cadmium diffusion extracellular to periplasm (CD2tex)
   Cadmium [extracellular space] <=> Cadmium [periplasm]

88. cellobiose diffusion extracellular to periplasm (CELLBtex)
   cellobiose [extracellular space] <=> cellobiose [periplasm]

89. cellobiose transport via PEPPyr PTS, periplasmatic (CELBptspp)
   cellobiose [periplasm] + Phosphoenolpyruvate [cytosol] => 6-Phospho-beta-D-glucosyl-(1,4)-D-glucose [cytosol] + Pyruvate [cytosol]

90. L-cysteinylglycine diffusion extracellular to periplasm (CGLYtex)
   L-cysteinylglycine [extracellular space] <=> L-cysteinylglycine [periplasm]

91. L-cysteinylglycine transport via ABC system, periplasmatic (CGLYabcpp)
   ATP [cytosol] + L-cysteinylglycine [periplasm] + H2O [cytosol] => ADP [cytosol] + L-cysteinylglycine [cytosol] + H+ [cytosol] + phosphate [cytosol]

92. Choline diffusion extracellular to periplasm (CHOLtex)
   Choline [extracellular space] <=> Choline [periplasm]

93. choline transport via proton symport, reversible, periplasmatic (CHLt2rpp)
   Choline [periplasm] + H+ [periplasm] <=> Choline [cytosol] + H+ [cytosol]

94. Citrate diffusion extracellular to periplasm (CITtex)
   Citrate [extracellular space] <=> Citrate [periplasm]

95. citrate transport in via proton symport, periplasmatic (CITt2pp)
   Citrate [periplasm] + H+ [periplasm] => Citrate [cytosol] + H+ [cytosol]

96. Citrate transport via succinate antiport, periplasmatic (CITt7pp)
   Citrate [periplasm] + Succinate [cytosol] <=> Citrate [cytosol] + Succinate [periplasm]

97. succinate transport via proton symport (2 H), periplasmatic (SUCCt2_2pp)
   2 H+ [periplasm] + Succinate [periplasm] => 2 H+ [cytosol] + Succinate [cytosol]

98. Succinate transport via diffusion, periplasmatic (SUCCtpp)
   Succinate [cytosol] <=> Succinate [periplasm]

99. Succintate transport via proton symport (3 H), periplasmatic (SUCCt2_3pp)
   3 H+ [periplasm] + Succinate [periplasm] => 3 H+ [cytosol] + Succinate [cytosol]

100. Succinate diffusion extracellular to periplasm (SUCCtex)
   Succinate [extracellular space] <=> Succinate [periplasm]

101. Chloride diffusion extracellular to periplasm (CLtex)
   Chloride [extracellular space] <=> Chloride [periplasm]

102. Major Facilitator(MFS) TCDB:2.A.1.14.6, periplasmatic (r2137pp)
   Chloride [periplasm] <=> Chloride [cytosol]

103. carbon dioxide diffusion extracellular to periplasm (CO2tex)
   CO2 [extracellular space] <=> CO2 [periplasm]

104. CO2 Transporter via Diffusion, periplasmatic (CO2tpp)
   CO2 [periplasm] <=> CO2 [cytosol]

105. Co2+ diffusion extracellular to periplasm (COBALT2tex)
   Co2+ [extracellular space] <=> Co2+ [periplasm]

106. cobalt transport in/out via permease (no H+), periplasmatic (COBALTt5pp)
   Co2+ [cytosol] <=> Co2+ [periplasm]

107. Cu2+ diffusion extracellular to periplasm (CU2tex)
   Cu2+ [extracellular space] <=> Cu2+ [periplasm]

108. Copper transport via ABC system, periplasmatic (Cuabcpp)
   ATP [cytosol] + Cu2+ [periplasm] + H2O [cytosol] => ADP [cytosol] + Cu2+ [cytosol] + H+ [cytosol] + phosphate [cytosol]

109. Copper export via ATPase, periplasmatic (Cut1pp)
   ATP [cytosol] + Cu2+ [cytosol] + H2O [cytosol] => ADP [cytosol] + Cu2+ [periplasm] + H+ [cytosol] + phosphate [cytosol]

110. Cytidine diffusion extracellular to periplasm (CYTDtex)
   Cytidine [extracellular space] <=> Cytidine [periplasm]

111. Cytidine Transport in via Proton Symport, Reversible, periplasmatic (CYTDt2rpp)
   Cytidine [periplasm] + H+ [periplasm] <=> Cytidine [cytosol] + H+ [cytosol]

112. diacetyl transport out via proton antiport, periplasmatic (DACTt3pp)
   Diacetyl [cytosol] + H+ [periplasm] => Diacetyl [periplasm] + H+ [cytosol]

113. Diacetyl diffusion extracellular to periplasm (DIACTtex)
   Diacetyl [extracellular space] <=> Diacetyl [periplasm]

114. 2-deoxyadenosine diffusion extracellular to periplasm (DAD_2tex)
   2-deoxyadenosine [extracellular space] <=> 2-deoxyadenosine [periplasm]

115. deoxyadenosine transport in via proton symport reversible, periplasmatic (DADNt2rpp)
   2-deoxyadenosine [periplasm] + H+ [periplasm] <=> 2-deoxyadenosine [cytosol] + H+ [cytosol]

116. Deoxycytidine diffusion extracellular to periplasm (DCYTtex)
   Deoxycytidine [extracellular space] <=> Deoxycytidine [periplasm]

117. deoxycytidine transport in via proton symport reversible, periplasmatic (DCYTt2rpp)
   Deoxycytidine [periplasm] + H+ [periplasm] <=> Deoxycytidine [cytosol] + H+ [cytosol]

118. Deoxyguanosine diffusion extracellular to periplasm (DGSNtex)
   Deoxyguanosine [extracellular space] <=> Deoxyguanosine [periplasm]

119. deoxyguanosine transport in via proton symport, periplasmatic (DGSNt2pp)
   Deoxyguanosine [periplasm] + H+ [periplasm] => Deoxyguanosine [cytosol] + H+ [cytosol]

120. Deoxyinosine diffusion extracellular to periplasm (DINtex)
   Deoxyinosine [extracellular space] <=> Deoxyinosine [periplasm]

121. deoxyinosine transport in via proton symport, periplasmatic (DINSt2pp)
   Deoxyinosine [periplasm] + H+ [periplasm] => Deoxyinosine [cytosol] + H+ [cytosol]

122. 2-deoxy-D-ribose diffusion extracellular to periplasm (DRIBtex)
   2-deoxy-D-ribose [extracellular space] <=> 2-deoxy-D-ribose [periplasm]

123. Deoxyribose transport via ABC system, periplasmatic (DRIBabcpp)
   ATP [cytosol] + 2-deoxy-D-ribose [periplasm] + H2O [cytosol] => ADP [cytosol] + 2-deoxy-D-ribose [cytosol] + H+ [cytosol] + phosphate [cytosol]

124. Deoxyuridine diffusion extracellular to periplasm (DURItex)
   Deoxyuridine [extracellular space] <=> Deoxyuridine [periplasm]

125. deoxyuridine transport in via proton symport, periplasmatic (DURIt2pp)
   Deoxyuridine [periplasm] + H+ [periplasm] => Deoxyuridine [cytosol] + H+ [cytosol]

126. ethanesulfonate diffusion extracellular to periplasm (ETHSO3tex)
   ethanesulfonate [extracellular space] <=> ethanesulfonate [periplasm]

127. ethanesulfonate transport via ABC system, periplasmatic (ETHSO3abcpp)
   ATP [cytosol] + ethanesulfonate [periplasm] + H2O [cytosol] => ADP [cytosol] + ethanesulfonate [cytosol] + H+ [cytosol] + phosphate [cytosol]

128. ethanol diffusion extracellular to periplasm (ETOHtex)
   Ethanol [extracellular space] <=> Ethanol [periplasm]

129. ethanol reversible transport via proton symport, periplasmatic (ETOHt2rpp)
   Ethanol [periplasm] + H+ [periplasm] <=> Ethanol [cytosol] + H+ [cytosol]

130. Fe2+ diffusion extracellular to periplasm (FE2tex)
   Fe2+ [extracellular space] <=> Fe2+ [periplasm]

131. iron (II) transport via ABC system, periplasmatic (FE2abcpp)
   ATP [cytosol] + Fe2+ [periplasm] + H2O [cytosol] => ADP [cytosol] + Fe2+ [cytosol] + H+ [cytosol] + phosphate [cytosol]

132. Fe3+ diffusion extracellular to periplasm (FE3tex)
   Fe3+ [extracellular space] <=> Fe3+ [periplasm]

133. iron (III) transport via ABC system, periplasmatic (FE3abcpp), EC 3.6.3.30
   ATP [cytosol] + Fe3+ [periplasm] + H2O [cytosol] => ADP [cytosol] + Fe3+ [cytosol] + H+ [cytosol] + phosphate [cytosol]

134. iron III transport, periplasmatic (FE3t4pp)
   Fe3+ [periplasm] => Fe3+ [cytosol]

135. Ferrichrome diffusion extracellular to periplasm (FECRMtex)
   Ferrichrome [extracellular space] <=> Ferrichrome [periplasm]

136. Ferrichrome transport via ABC module, periplasmatic (FECRMabcpp), EC 3.6.3.34
   ATP [cytosol] + Ferrichrome [periplasm] + H2O [cytosol] => ADP [cytosol] + Ferrichrome [cytosol] + H+ [cytosol] + phosphate [cytosol]

137. Folate diffusion extracellular to periplasm (FOLtex)
   Folate [extracellular space] <=> Folate [periplasm]

138. FOLt, periplasmatic (FOLtpp)
   Folate [periplasm] + H+ [periplasm] <=> Folate [cytosol] + H+ [cytosol]

139. Formate diffusion extracellular to periplasm (FORtex)
   Formate [extracellular space] <=> Formate [periplasm]

140. formate transport in via proton symport, periplasmatic (FORt2rpp)
   Formate [periplasm] + H+ [periplasm] <=> Formate [cytosol] + H+ [cytosol]

141. D-Fructose diffusion extracellular to periplasm (FRUtex)
   D-Fructose [extracellular space] <=> D-Fructose [periplasm]

142. D-fructose transport via PEP:Pyr PTS, periplasmatic (FRUptspp)
   D-Fructose [periplasm] + Phosphoenolpyruvate [cytosol] => D-Fructose 1-phosphate [cytosol] + Pyruvate [cytosol]

143. L-Fucose 1-phosphate diffusion extracellular to periplasm (FUC1P_Ltex)
   L-Fucose 1-phosphate [extracellular space] <=> L-Fucose 1-phosphate [periplasm]

144. Fucose 1-phosphate transport via phosphate antiport, periplasmatic (F1PPtpp)
   L-Fucose 1-phosphate [periplasm] + 2 phosphate [cytosol] <=> L-Fucose 1-phosphate [cytosol] + 2 phosphate [periplasm]

145. Fumarate diffusion extracellular to periplasm (FUMtex)
   Fumarate [extracellular space] <=> Fumarate [periplasm]

146. Fumarate transport via proton symport (2 H), periplasmatic (FUMt2_2pp)
   Fumarate [periplasm] + 2 H+ [periplasm] => Fumarate [cytosol] + 2 H+ [cytosol]

147. fumarate reversible transport via symport, periplasmatic (FUMt2rpp)
   Fumarate [periplasm] + H+ [periplasm] <=> Fumarate [cytosol] + H+ [cytosol]

148. D-Glucose 6-phosphate diffusion extracellular to periplasm (G6Ptex)
   D-Glucose 6-phosphate [extracellular space] <=> D-Glucose 6-phosphate [periplasm]

149. Glucose-6-phosphate transport via phosphate antiport, periplasmatic (G6Pt6_2pp)
   D-Glucose 6-phosphate [periplasm] + 2 phosphate [cytosol] => D-Glucose 6-phosphate [cytosol] + 2 phosphate [periplasm]

150. D-Galactonate diffusion extracellular to periplasm (GALCTN_Dtex)
   D-Galactonate [extracellular space] <=> D-Galactonate [periplasm]

151. D-galactonate transport via proton symport, reversible, periplasmatic (GALCTNt2rpp)
   D-Galactonate [periplasm] + H+ [periplasm] <=> D-Galactonate [cytosol] + H+ [cytosol]

152. D-Galactarate diffusion extracellular to periplasm (GALCT_Dtex)
   D-Galactarate [extracellular space] <=> D-Galactarate [periplasm]

153. galactarate transport in via proton symport, periplasmatic (GALACtpp)
   D-Galactarate [periplasm] + H+ [periplasm] <=> D-Galactarate [cytosol] + H+ [cytosol]

154. galactitol diffusion extracellular to periplasm (GALTtex)
   galactitol [extracellular space] <=> galactitol [periplasm]

155. Galactitol transport via PEP:Pyr PTS, periplasmatic (GALTptspp)
   galactitol [periplasm] + Phosphoenolpyruvate [cytosol] => Galactitol 1-phosphate [cytosol] + Pyruvate [cytosol]

156. galacturonate transport in via proton symport, periplasmatic (GALURt2rpp)
   D-Galacturonate [cytosol] + H+ [cytosol] <=> D-Galacturonate [periplasm] + H+ [periplasm]

157. D-Galacturonate diffusion extracellular to periplasm (GALURtex)
   D-Galacturonate [extracellular space] <=> D-Galacturonate [periplasm]

158. D-Galactose diffusion extracellular to periplasm (GALtex)
   D-Galactose [extracellular space] <=> D-Galactose [periplasm]

159. D-galactose transport via ABC system, periplasmatic (GALabcpp), EC 3.6.3.17
   ATP [cytosol] + D-Galactose [periplasm] + H2O [cytosol] => ADP [cytosol] + D-Galactose [cytosol] + H+ [cytosol] + phosphate [cytosol]

160. D-Galactose Transport via Proton Symport, periplasmatic (GALt2_2pp)
   D-Galactose [periplasm] + 2 H+ [periplasm] <=> D-Galactose [cytosol] + 2 H+ [cytosol]

161. D-Glucosamine diffusion extracellular to periplasm (GAMtex)
   D-Glucosamine [extracellular space] <=> D-Glucosamine [periplasm]

162. D-glucosamine transport via PEP:Pyr PTS, periplasmatic (GAMptspp)
   D-Glucosamine [periplasm] + Phosphoenolpyruvate [cytosol] => D-Glucosamine 6-phosphate [cytosol] + Pyruvate [cytosol]

163. glucosamine transport (proton symport), periplasmatic (GAMt2rpp)
   D-Glucosamine [periplasm] + H+ [periplasm] <=> D-Glucosamine [cytosol] + H+ [cytosol]

164. glycolaldehyde diffusion extracellular to periplasm (GCALDtex)
   glycolaldehyde [extracellular space] <=> glycolaldehyde [periplasm]

165. Glycoaldehydye reversible transport, periplasmatic (GCALDtpp)
   glycolaldehyde [periplasm] <=> glycolaldehyde [cytosol]

166. D-gluconate diffusion extracellular to periplasm (GLCNtex)
   D-gluconate [extracellular space] <=> D-gluconate [periplasm]

167. D-gluconate transport via proton symport, reversible, periplasmatic (GLCNt2rpp)
   D-gluconate [periplasm] + H+ [periplasm] <=> D-gluconate [cytosol] + H+ [cytosol]

168. D-glucarate(2-) diffusion extracellular to periplasm (GLCRtex)
   D-glucarate(2-) [extracellular space] <=> D-glucarate(2-) [periplasm]

169. glucarate transport in via proton symport, periplasmatic (GLCRt2pp)
   D-glucarate(2-) [periplasm] + H+ [periplasm] <=> D-glucarate(2-) [cytosol] + H+ [cytosol]

170. D-glucuronate diffusion extracellular to periplasm (GLCURtex)
   D-glucuronate [extracellular space] <=> D-glucuronate [periplasm]

171. glucuronate transport in via proton symport, periplasmatic (GLCURt2rpp)
   D-glucuronate [periplasm] + H+ [periplasm] <=> D-glucuronate [cytosol] + H+ [cytosol]

172. D-glucose diffusion extracellular to periplasm (GLC_Dtex)
   D-glucose [extracellular space] <=> D-glucose [periplasm]

173. D-glucose transport via ABC system, periplasmatic (GLCabcpp), EC 3.6.3.17
   ATP [cytosol] + D-glucose [periplasm] + H2O [cytosol] => ADP [cytosol] + D-glucose [cytosol] + H+ [cytosol] + phosphate [cytosol]

174. D-glucose transport via PEP:Pyr PTS, periplasmatic (GLCptspp)
   D-glucose [periplasm] + Phosphoenolpyruvate [cytosol] => D-Glucose 6-phosphate [cytosol] + Pyruvate [cytosol]

175. L-glutamine diffusion extracellular to periplasm (GLN_Ltex)
   L-glutamine [extracellular space] <=> L-glutamine [periplasm]

176. L-glutamine transport via ABC system, periplasmatic (GLNabcpp), EC 3.6.3.21
   ATP [cytosol] + L-glutamine [periplasm] + H2O [cytosol] => ADP [cytosol] + L-glutamine [cytosol] + H+ [cytosol] + phosphate [cytosol]

177. L-glutamate diffusion extracellular to periplasm (GLU_Ltex)
   L-glutamate [extracellular space] <=> L-glutamate [periplasm]

178. L-glutamate transport via ABC system, periplasmatic (GLUabcpp), EC 3.6.3.21
   ATP [cytosol] + L-glutamate [periplasm] + H2O [cytosol] => ADP [cytosol] + L-glutamate [cytosol] + H+ [cytosol] + phosphate [cytosol]

179. L-glutamate transport via proton symport, reversible, periplasmatic (GLUt2rpp)
   L-glutamate [periplasm] + H+ [periplasm] <=> L-glutamate [cytosol] + H+ [cytosol]

180. Major Facilitator (Mfs) Tcdb:2.A.18.6.3, periplasmatic (r1144pp)
   L-glutamate [periplasm] + Sodium [periplasm] => L-glutamate [cytosol] + Sodium [cytosol]

181. Glycyl-L-asparagine diffusion extracellular to periplasm (GLYASNtex)
   Glycyl-L-asparagine [extracellular space] <=> Glycyl-L-asparagine [periplasm]

182. Glycyl-L-asparagine transport via ABC system, periplasmatic (GLYASNabcpp)
   ATP [cytosol] + Glycyl-L-asparagine [periplasm] + H2O [cytosol] => ADP [cytosol] + Glycyl-L-asparagine [cytosol] + H+ [cytosol] + phosphate [cytosol]

183. Glycyl-L-aspartate diffusion extracellular to periplasm (GLYASPtex)
   Glycyl-L-aspartate [extracellular space] <=> Glycyl-L-aspartate [periplasm]

184. Glycyl-L-aspartate transport via ABC system, periplasmatic (GLYASPabcpp)
   ATP [cytosol] + Glycyl-L-aspartate [periplasm] + H2O [cytosol] => ADP [cytosol] + Glycyl-L-aspartate [cytosol] + H+ [cytosol] + phosphate [cytosol]

185. glycine betaine diffusion extracellular to periplasm (GLYBtex)
   glycine betaine [extracellular space] <=> glycine betaine [periplasm]

186. Glycine betaine transport via ABC system, periplasmatic (GLYBabcpp)
   ATP [cytosol] + glycine betaine [periplasm] + H2O [cytosol] => ADP [cytosol] + glycine betaine [cytosol] + H+ [cytosol] + phosphate [cytosol]

187. Glycerol 3-phosphate diffusion extracellular to periplasm (GLYC3Ptex)
   Glycerol 3-phosphate [extracellular space] <=> Glycerol 3-phosphate [periplasm]

188. sn-Glycerol 3-phosphate transport via ABC system, periplasmatic (GLYC3Pabcpp), EC 3.6.3.20
   ATP [cytosol] + Glycerol 3-phosphate [periplasm] + H2O [cytosol] => ADP [cytosol] + Glycerol 3-phosphate [cytosol] + H+ [cytosol] + phosphate [cytosol]

189. glycerol-3-phosphate transport in via proton symport irreversible, periplasmatic (GLYC3Ptipp)
   Glycerol 3-phosphate [periplasm] + H+ [periplasm] => Glycerol 3-phosphate [cytosol] + H+ [cytosol]

190. Gly-Cys diffusion extracellular to periplasm (GLYCYStex)
   Gly-Cys [extracellular space] <=> Gly-Cys [periplasm]

191. Gly-Cys ABC transporter, periplasmatic (GLYCYSabcpp)
   ATP [cytosol] + Gly-Cys [periplasm] + H2O [cytosol] => ADP [cytosol] + Gly-Cys [cytosol] + H+ [cytosol] + phosphate [cytosol]

192. Glycerol diffusion extracellular to periplasm (GLYCtex)
   Glycerol [extracellular space] <=> Glycerol [periplasm]

193. Glycerol Transport via Channel, periplasmatic (GLYCtpp)
   Glycerol [cytosol] <=> Glycerol [periplasm]

194. Glycyl-L-glutamine diffusion extracellular to periplasm (GLYGLNtex)
   Glycyl-L-glutamine [extracellular space] <=> Glycyl-L-glutamine [periplasm]

195. Glycyl-L-glutamine transport via ABC system, periplasmatic (GLYGLNabcpp)
   ATP [cytosol] + Glycyl-L-glutamine [periplasm] + H2O [cytosol] => ADP [cytosol] + Glycyl-L-glutamine [cytosol] + H+ [cytosol] + phosphate [cytosol]

196. Glycyl-L-glutamate diffusion extracellular to periplasm (GLYGLUtex)
   Glycyl-L-glutamate [extracellular space] <=> Glycyl-L-glutamate [periplasm]